thioredoxin pathway

Organism: Streptococcus pneumoniae TIGR4
Source: SPNE170187Cyc 17.0 (computationally predicted pathway/genome database)

Identifier: THIOREDOX-PWY
Pathway class: Reductants Biosynthesis
Evidence: computational

Reactions in order:
1. an oxidized thioredoxin + NADPH + H+ => a reduced thioredoxin + NADP+ (EC 1.8.1.9; THIOREDOXIN-REDUCT-NADPH-RXN)
   enzyme: thioredoxin reductase, encoded by SP_1458; located in cytoplasm
   follows step 2
2. a reduced thioredoxin => an oxidized thioredoxin + 2 e- (THIOREDOXIN-RXN)
   no enzyme is linked to this step in the database

Genes (1): SP_1458
